# Bacterial secretion system - Candidatus Thioglobus autotrophicus
KEGG pathway tho03070
Organism: Candidatus Thioglobus autotrophicus (Prokaryotes > Bacteria > other Gammaproteobacteria > Thioglobus)
Projected from a reference pathway through KEGG orthologs, so not all of it need apply to this organism.
Class: Environmental Information Processing > Membrane transport

[Genes]
* SP60_07620: hypothetical protein [K12340]
* secD (SP60_03455): preprotein translocase subunit SecD [K03072]
* SP60_03450: preprotein translocase subunit SecF [K03074]
* SP60_06000: preprotein translocase subunit SecE [K03073]
* SP60_04000: preprotein translocase subunit SecG [K03075]
* SP60_05340: preprotein translocase subunit SecY [K03076]
* SP60_03460: preprotein translocase subunit YajC [K03210]
* SP60_03730: membrane protein insertase [K03217]
* secA (SP60_04085): preprotein translocase subunit SecA [K03070; EC 7.4.2.8]
* SP60_06255: cell division protein FtsY [K03110]
* SP60_07410: signal recognition particle [K03106; EC 3.6.5.4]
* SP60_05860: preprotein translocase subunit TatA [K03116]
* SP60_05855: preprotein translocase subunit TatA [K03117]
* SP60_05850: twin-arginine protein translocation system subunit TatC [K03118]
